# RNA processing > RNA 3'-end processing > snRNA maturation > DSP snRNA processing complex > nuclease component CPSF73-I

Organism: Setaria viridis
Source: MapMan bin assignment (PLAZA 5.0)

Genes assigned to this bin (1):
- LOC117837515 (cleavage and polyadenylation specificity factor subunit 3-I)

Identifier: 16.3.2.1.5
Parent bin: RNA processing > RNA 3'-end processing > snRNA maturation > DSP snRNA processing complex
